Pathway: lipoprotein metabolic pathway
Species: Ictidomys tridecemlineatus
Database: Rat Genome Database Pathway Ontology annotations
Description: Those metabolic reactions involved in the synthesis, utilization and/or degradation of lipoproteins - any of the protein-lipid complexes. In the blood, lipoproteins carry fats essential for the cell. Genetic variability and environmental (nongenetic) factors contribute to alterations in the homeostasis of lipid metabolic pathways and constitute cardiovascular disease risk.
Identifier: PW:0000482
Parent terms: is a lipid metabolic pathway
Child terms with annotated genes: altered lipoprotein metabolic pathway (8); reverse cholesterol transport pathway (10)
Evidence codes: ISO sequence orthology

Genes annotated directly (12):
- Apob (apolipoprotein B): ISO PMID:16011471
- Apoa4 (apolipoprotein A4): ISO PMID:16011471
- Apoc1 (apolipoprotein C1): ISO PMID:10073946
- Apoe (apolipoprotein E): ISO PMID:16011471
- Apobec1 (apolipoprotein B mRNA editing enzyme catalytic subunit 1): ISO PMID:16011471
- Apoc2 (apolipoprotein C2): ISO PMID:10073946
- Apoa1 (apolipoprotein A1): ISO PMID:16011471
- Lpl (lipoprotein lipase): ISO PMID:12483461
- Apoa2 (apolipoprotein A2): ISO PMID:16011471
- Apoa5 (apolipoprotein A5): ISO PMID:16011471
- Apoc3 (apolipoprotein C3): ISO PMID:10073946
- Lipc (lipase C, hepatic type): ISO PMID:12642787

Further genes annotated to more specific terms (8):
Abca1, Cav1, Cav2, Cetp, Cyp27a1, Lcat, Pltp, Scarb1
